Glycerol degradation via glycerol kinase pathway in Brachypteracias leptosomus

Class: Polyol metabolism. Proteins placed by automatic annotation (unreviewed entries).

Other members. Genes: Gk (BRALEP_R00809, A0A7L2V6W0)
